A KEGG organism pathway
Organism: Herpailurus yagouaroundi (jaguarundi) (Eukaryotes > Animals > Mammals > Carnivora)
Genes are placed on KEGG's reference pathway by orthology. The organism may not use every step.

[Interactions and regulation (reference wiring, genes placed by orthology)]
* EGF group (EGF, PDGFA, PDGFB, PDGFD, PDGFC) activates EGFR/PDGFRA/PDGFRB.
* EGFR/PDGFRA/PDGFRB activates GRB2 and PIK3CD group (PIK3CD, PIK3CB, PIK3CA, PIK3R2, PIK3R1, PIK3R3).
* GRB2 activates SOS2/SOS1.
* SOS2/SOS1 activates HRAS/KRAS/NRAS.
* HRAS/KRAS/NRAS activates RAF1 and RALGDS.
* HRAS/KRAS/NRAS indirectly activates PLD2/PLD1 and PLCG1.
* RAF1 indirectly activates PLD2/PLD1 and CHKA/CHKB.
* RAF1 activates MAP2K1/MAP2K2 by phosphorylation.
* MAP2K1/MAP2K2 activates MAPK3/MAPK1 by phosphorylation.
* MAPK3/MAPK1 inhibits PCYT1B/PCYT1A by phosphorylation.
* MAPK3/MAPK1 induces expression of PLA2G4A group (PLA2G4A, PLA2G4E, PLA2G4D, PLA2G4F, 121041554 [PLA2G4]).
* RALGDS activates MAPK9/MAPK10/MAPK8.
* RALGDS indirectly activates PLD2/PLD1 and CHKA/CHKB.
* MAPK9/MAPK10/MAPK8 inhibits PCYT1B/PCYT1A by phosphorylation.
* MAPK9/MAPK10/MAPK8 induces expression of PLA2G4A group.
* PIK3CD group activates Phosphatidylinositol-3,4,5-trisphosphate.
* PIK3CD group indirectly activates CHKA/CHKB and PLD2/PLD1.
* Phosphatidylinositol-3,4,5-trisphosphate activates PDPK1.
* PDPK1 activates AKT2/AKT3/AKT1.
* AKT2/AKT3/AKT1 inhibits TSC1/TSC2 by phosphorylation.
* RHEB activates MTOR.
* MTOR activates RPS6KB2/RPS6KB1 by phosphorylation.
* MTOR inhibits EIF4EBP1 by phosphorylation.
* SP1 indirectly activates SLC5A7 group (SLC5A7, SLC44A1, SLC44A2, SLC44A4, SLC44A5, SLC44A3, SLC22A2, SLC22A3, 121013218 [SLC22A1], 121010675 [SLC22A4_5_21], 121010849 [SLC22A4_5_21]).
* HIF1A indirectly activates CHKA/CHKB.
* Phosphatidate activates RAF1, MTOR, PIP5K1B/PIP5K1A/PIP5K1C and RAC1/RAC2/RAC3.
* RAC1/RAC2/RAC3 indirectly activates WASF1/WASF2/WASF3.
* PIP5K1B/PIP5K1A/PIP5K1C indirectly activates WAS.
* JUN/FOS indirectly activates CHKA/CHKB.
* SP1 indirectly activates PLD2/PLD1.
* SP1 indirectly activates PCYT1B/PCYT1A.
* Diacylglycerol activates PRKCA/PRKCB/PRKCG.

[Genes]
* PIP5K1B (121013664): phosphatidylinositol 4-phosphate 5-kinase type-1 beta [K00889; EC 2.7.1.68]
* PIP5K1A (121021060): phosphatidylinositol 4-phosphate 5-kinase type-1 alpha isoform X1 [K00889; EC 2.7.1.68]
* PIP5K1C (121021402): phosphatidylinositol 4-phosphate 5-kinase type-1 gamma [K00889; EC 2.7.1.68]
* DGKH (121013016): diacylglycerol kinase eta isoform X1 [K00901; EC 2.7.1.107]
* DGKD (121014402): LOW QUALITY PROTEIN: diacylglycerol kinase delta [K00901; EC 2.7.1.107]
* DGKK (121026113): diacylglycerol kinase kappa [K00901; EC 2.7.1.107]
* DGKI (121028278): diacylglycerol kinase iota isoform X1 [K00901; EC 2.7.1.107]
* DGKB (121028680): diacylglycerol kinase beta isoform X1 [K00901; EC 2.7.1.107]
* DGKG (121034112): diacylglycerol kinase gamma [K00901; EC 2.7.1.107]
* DGKA (121040955): diacylglycerol kinase alpha [K00901; EC 2.7.1.107]
* DGKZ (121043472): diacylglycerol kinase zeta isoform X1 [K00901; EC 2.7.1.107]
* DGKQ (121044229): LOW QUALITY PROTEIN: diacylglycerol kinase theta [K00901; EC 2.7.1.107]
* DGKE (121044749): diacylglycerol kinase epsilon [K00901; EC 2.7.1.107]
* PIK3CD (121020585): phosphatidylinositol 4,5-bisphosphate 3-kinase catalytic subunit delta isoform isoform X1 [K00922; EC 2.7.1.153]
* PIK3CB (121033733): phosphatidylinositol 4,5-bisphosphate 3-kinase catalytic subunit beta isoform [K00922; EC 2.7.1.153]
* PIK3CA (121034018): phosphatidylinositol 4,5-bisphosphate 3-kinase catalytic subunit alpha isoform [K00922; EC 2.7.1.153]
* PCYT1B (121026155): choline-phosphate cytidylyltransferase [K00968; EC 2.7.7.15]
* PCYT1A (121036383): choline-phosphate cytidylyltransferase [K00968; EC 2.7.7.15]
* CHPT1 (121040536): diacylglycerol cholinephosphotransferase [K00994; EC 2.7.8.2]
* PLPP1 (121015910): phospholipid phosphatase 1 isoform X1 [K01080; EC 3.1.3.4, 3.1.3.113, 3.1.3.114, 3.1.3.115]
* PLPP2 (121021879): phospholipid phosphatase 2 isoform X1 [K01080; EC 3.1.3.4, 3.1.3.113, 3.1.3.114, 3.1.3.115]
* PLPP3 (121027197): phospholipid phosphatase 3 isoform X1 [K01080; EC 3.1.3.4, 3.1.3.113, 3.1.3.114, 3.1.3.115]
* PLD2 (121016054): phospholipase D2 [K01115; EC 3.1.4.4]
* PLD1 (121033993): phospholipase D1 isoform X1 [K01115; EC 3.1.4.4]
* PLCG1 (121012188): 1-phosphatidylinositol 4,5-bisphosphate phosphodiesterase gamma-1 isoform X1 [K01116; EC 3.1.4.11]
* PIK3R2 (121011002): phosphatidylinositol 3-kinase regulatory subunit beta [K02649]
* PIK3R1 (121014969): phosphatidylinositol 3-kinase regulatory subunit alpha isoform X1 [K02649]
* PIK3R3 (121027050): phosphatidylinositol 3-kinase regulatory subunit gamma [K02649]
* PRKCA (121015308): protein kinase C alpha type isoform X1 [K02677; EC 2.7.11.13]
* HRAS (121022826): GTPase HRas isoform X1 [K02833]
* SOS2 (121031737): son of sevenless homolog 2 isoform X1 [K03099]
* SOS1 (121044367): son of sevenless homolog 1 isoform X1 [K03099]
* EGF (121031012): LOW QUALITY PROTEIN: pro-epidermal growth factor [K04357]
* PDGFA (121017467): platelet-derived growth factor subunit A isoform X1 [K04359]
* EGFR (121017018): epidermal growth factor receptor [K04361; EC 2.7.10.1]
* PDGFRA (121035565): platelet-derived growth factor receptor alpha [K04363; EC 2.7.10.1]
* GRB2 (121017912): growth factor receptor-bound protein 2 [K04364]
* RAF1 (121041241): RAF proto-oncogene serine/threonine-protein kinase isoform X1 [K04366; EC 2.7.11.1]
* MAP2K1 (121041863): dual specificity mitogen-activated protein kinase kinase 1 isoform X1 [K04368; EC 2.7.12.2]
* MAP2K2 (121021465): dual specificity mitogen-activated protein kinase kinase 2 isoform X1 [K04369; EC 2.7.12.2]
* MAPK3 (121022226): mitogen-activated protein kinase 3 [K04371; EC 2.7.11.24]
* MAPK1 (121023018): mitogen-activated protein kinase 1 [K04371; EC 2.7.11.24]
* FOS (121032071): proto-oncogene c-Fos [K04379]
* RAC1 (121017559): ras-related C3 botulinum toxin substrate 1 isoform X1 [K04392]
* MAPK9 (121010516): mitogen-activated protein kinase 9 isoform X1 [K04440; EC 2.7.11.24]
* MAPK10 (121033019): mitogen-activated protein kinase 10 isoform X1 [K04440; EC 2.7.11.24]
* MAPK8 (121036923): mitogen-activated protein kinase 8 isoform X1 [K04440; EC 2.7.11.24]
* JUN (121027214): transcription factor AP-1 [K04448]
* AKT2 (121011444): RAC-beta serine/threonine-protein kinase isoform X1 [K04456; EC 2.7.11.1]
* AKT3 (121015111): RAC-gamma serine/threonine-protein kinase isoform X1 [K04456; EC 2.7.11.1]
* AKT1 (121032358): RAC-alpha serine/threonine-protein kinase isoform X1 [K04456; EC 2.7.11.1]
* SP1 (121038490): transcription factor Sp1 [K04684]
* RPS6KB2 (121023683): ribosomal protein S6 kinase beta-2 isoform X1 [K04688; EC 2.7.11.1]
* RPS6KB1 (121044690): ribosomal protein S6 kinase beta-1 isoform X1 [K04688; EC 2.7.11.1]
* PDGFRB (121045013): platelet-derived growth factor receptor beta isoform X1 [K05089; EC 2.7.10.1]
* PDGFD (121020761): platelet-derived growth factor D isoform X1 [K05450]
* PDGFC (121028117): platelet-derived growth factor C [K05450]
* WAS (121025958): wiskott-Aldrich syndrome protein [K05747]
* WASF2 (121024061): wiskott-Aldrich syndrome protein family member 2 [K05748]
* WASF1 (121029894): wiskott-Aldrich syndrome protein family member 1 isoform X1 [K05753]
* WASF3 (121012760): wiskott-Aldrich syndrome protein family member 3 isoform X1 [K06083]
* LYPLA1 (121038260): lysophospholipase I [K06128; EC 3.1.1.5]
* PDPK1 (121019662): 3-phosphoinositide-dependent protein kinase 1 isoform X1 [K06276; EC 2.7.11.1]
* SLC44A1 (121034785): choline transporter-like protein 1 isoform X1 [K06515]
* MTOR (121021042): serine/threonine-protein kinase mTOR isoform X1 [K07203; EC 2.7.11.1]
* EIF4EBP1 (121019546): eukaryotic translation initiation factor 4E-binding protein 1 [K07205]
* TSC1 (121035151): hamartin isoform X1 [K07206]
* TSC2 (121019674): tuberin isoform X1 [K07207]
* RHEB (121022935): GTP-binding protein Rheb [K07208]
* KRAS (121038809): GTPase KRas isoform X1 [K07827]
* NRAS (121027738): GTPase NRas [K07828]
* RAC2 (121040395): ras-related C3 botulinum toxin substrate 2 isoform X1 [K07860]
* RAC3 (121018087): ras-related C3 botulinum toxin substrate 3 [K07861]
* 121013218: solute carrier family 22 member 1-like isoform X1 [K08198]
* SLC22A2 (121013219): solute carrier family 22 member 2 isoform X1 [K08199]
* SLC22A3 (121013220): solute carrier family 22 member 3 [K08200]
* 121010675: solute carrier family 22 member 4 isoform X1 [K08202]
* 121010849: solute carrier family 22 member 5 [K08202]
* HIF1A (121031872): hypoxia-inducible factor 1-alpha [K08268]
* RALGDS (121035155): ral guanine nucleotide dissociation stimulator [K08732]
* CHKA (121023777): choline/ethanolamine kinase [K14156; EC 2.7.1.32, 2.7.1.82]
* CHKB (121040100): choline/ethanolamine kinase [K14156; EC 2.7.1.32, 2.7.1.82]
* SLC5A7 (121016476): high affinity choline transporter 1 [K14387]
* SLC44A3 (121027507): choline transporter-like protein 3 isoform X1 [K15282]
* SLC44A2 (121013985): choline transporter-like protein 2 isoform X1 [K15377]
* SLC44A4 (121022338): choline transporter-like protein 4 [K15377]
* SLC44A5 (121027328): choline transporter-like protein 5 isoform X1 [K15377]
* PLA2G4A (121011861): cytosolic phospholipase A2 isoform X1 [K16342; EC 3.1.1.4]
* 121041554: cytosolic phospholipase A2 [K16342; EC 3.1.1.4]
* PLA2G4E (121041557): cytosolic phospholipase A2 epsilon isoform X1 [K16342; EC 3.1.1.4]
* PLA2G4D (121041559): cytosolic phospholipase A2 delta [K16342; EC 3.1.1.4]
* PLA2G4F (121041561): cytosolic phospholipase A2 zeta isoform X1 [K16342; EC 3.1.1.4]
* PDGFB (121040328): platelet-derived growth factor subunit B isoform X1 [K17386]
* GPCPD1 (121012460): glycerophosphocholine phosphodiesterase GPCPD1 [K18695; EC 3.1.4.2]
* PRKCB (121019369): protein kinase C beta type isoform X1 [K19662; EC 2.7.11.13]
* PRKCG (121018827): protein kinase C gamma type isoform X1 [K19663; EC 2.7.11.13]

The pathway described above: Choline metabolism in cancer - Herpailurus yagouaroundi (jaguarundi)
KEGG pathway pyu05231
Class: Human Diseases > Cancer: overview
